L-valine biosynthesis in Fusarium sarcochroum

Class: Amino-acid biosynthesis. Proteins placed by automatic annotation (unreviewed entries).

Sub-pathway: L-valine from pyruvate
Step 1 of 4: acetolactate synthase (EC 2.2.1.6). Genes: FSARC_9558 (A0A8H4TQN9)
  2 pyruvate + H(+) = (2S)-2-acetolactate + CO2 [RHEA:25249]
Step 2 of 4: ketol-acid reductoisomerase (NADP(+)) (EC 1.1.1.86); ketol-acid reductoisomerase [NAD(P)(+)] (EC 1.1.1.383). Genes: FSARC_10154 (A0A8H4X596)
  (2R)-2,3-dihydroxy-3-methylbutanoate + NADP(+) = (2S)-2-acetolactate + NADPH + H(+) [RHEA:22068]
  (2R,3R)-2,3-dihydroxy-3-methylpentanoate + NADP(+) = (S)-2-ethyl-2-hydroxy-3-oxobutanoate + NADPH + H(+) [RHEA:13493]
Step 3 of 4: dihydroxy-acid dehydratase (EC 4.2.1.9). Genes: FSARC_10297 (A0A8H4TN55), FSARC_4986 (A0A8H4U0U8)
  (2R,3R)-2,3-dihydroxy-3-methylpentanoate = (S)-3-methyl-2-oxopentanoate + H2O [RHEA:27694]
  (2R)-2,3-dihydroxy-3-methylbutanoate = 3-methyl-2-oxobutanoate + H2O [RHEA:24809]

Not placed at a step:
Other members. Genes: FSARC_14099 (A0A8H4SWI0)
